Organism: Solitalea koreensis. Proteins placed by automatic annotation (unreviewed entries).

Member: UDP-3-O-(3-hydroxymyristoyl)glucosamine N-acyltransferase (EC 2.3.1.191). Genes: lpxD (SAMN06265350_101580, A0A521B163)
  a UDP-3-O-[(3R)-3-hydroxyacyl]-alpha-D-glucosamine + a (3R)-hydroxyacyl-[ACP] = a UDP-2-N,3-O-bis[(3R)-3-hydroxyacyl]-alpha-D-glucosamine + holo-[ACP] + H(+) [RHEA:53836]

Pathway: LPS lipid A biosynthesis (bacterial outer membrane biogenesis) in Solitalea koreensis.
